Gut microbiome atlas model msp_0267: alpha-Linolenic acid metabolism
Organism: unclassified Bacteroides (metagenomic species pangenome msp_0267)
3 reactions.
The model file names no subsystems; reactions are grouped by the subsystem or pathway that their identifiers have in BiGG, VMH, KEGG or MetaCyc, so a group may be only a fragment of its pathway.

1. rxn07679, EC 4.2.1.17, 4.2.1.74
   H2O + trans-2-Enoyl-OPC8-CoA -> 3-Hydroxy-OPC8-CoA  (cytosol)

2. rxn07683, EC 4.2.1.17, 4.2.1.74
   H2O + trans-2-Enoyl-OPC6-CoA -> 3-Hydroxy-OPC6-CoA  (cytosol)

3. rxn07687, EC 4.2.1.17, 4.2.1.74
   H2O + trans-2-Enoyl-OPC4-CoA -> 3-Hydroxy-OPC4-CoA  (cytosol)